EMBL GEMs Bradyrhizobium lablabi CCBAU 23086: Glycine, serine, alanine, and threonine metabolism
Organism: Bradyrhizobium lablabi CCBAU 23086
3 reactions and 3 genes.
The model file names no subsystems; reactions are grouped by the subsystem or pathway that their identifiers have in BiGG, VMH, KEGG or MetaCyc, so a group may be only a fragment of its pathway.

reaction | equation | compartment | EC | gene rule | PMID
HSDx | L-Homoserine + NAD+ <-> L-Aspartate 4-semialdehyde + H+ + NADH | cytosol | 1.1.1.3 | WP_057863510.1 | -
THRA2i: L-allo-Threonine Aldolase | L-Allo-threonine -> Acetaldehyde + Glycine | cytosol | 4.1.2.5 | WP_057858885.1 or WP_057860141.1 | -
THRAi: Threonine aldolase | L-Threonine -> Acetaldehyde + Glycine | cytosol | 4.1.2.5 | WP_057858885.1 or WP_057860141.1 | -